23S rRNA modification in Alkalihalobacillus sp. LMS39

Genome GCF_022812285.1 (Bacilli); 8 of 12 orthologous groups present.

- RlmH, 23S rRNA pseudoU1915 N3-methylase RlmH (COG1576; EC 2.1.1.177): MM271_RS23555 (WP_243530259.1, 159 aa)
  pseudouridine(1915) in 23S rRNA + S-adenosyl-L-methionine = N(3)-methylpseudouridine(1915) in 23S rRNA + S-adenosyl-L-homocysteine + H(+)
- RlmK, 23S rRNA G2069 N7-methylase RlmK or C1962 C5-methylase RlmI (COG1092; EC 2.1.1.264): MM271_RS13180 (WP_243527467.1, 395 aa), MM271_RS20545 (WP_243534623.1, 398 aa)
  guanosine(2069) in 23S rRNA + S-adenosyl-L-methionine = N(2)-methylguanosine(2069) in 23S rRNA + S-adenosyl-L-homocysteine + H(+)
- RlmL, 23S rRNA G2445 N2-methylase RlmL (COG0116; EC 2.1.1.173): MM271_RS12920 (WP_243527378.1, 380 aa)
  guanosine(2445) in 23S rRNA + S-adenosyl-L-methionine = N(2)-methylguanosine(2445) in 23S rRNA + S-adenosyl-L-homocysteine + H(+)
- RlmN, 23S rRNA A2503 and tRNA A37 adenine C2-methylase RlmN (COG0820; EC 2.1.1.192): MM271_RS04325 (WP_243531672.1, 355 aa), MM271_RS16905 (WP_243528403.1, 359 aa)
  (1) adenosine(2503) in 23S rRNA + 2 reduced [2Fe-2S]-[ferredoxin] + 2 S-adenosyl-L-methionine = 2-methyladenosine(2503) in 23S rRNA + 5'-deoxyadenosine + L-methionine + 2 oxidized [2Fe-2S]-[ferredoxin] + S-adenosyl-L-homocysteine. (2) adenosine(37) in tRNA + 2 reduced [2Fe-2S]-[ferredoxin] + 2 S-adenosyl-L-methionine = 2-methyladenosine(37) in tRNA + 5'-deoxyadenosine + L-methionine + 2 oxidized [2Fe-2S]-[ferredoxin] + S-adenosyl-L-homocysteine
- RlhA, 23S rRNA C2501 and tRNA U34 5'-hydroxylation protein RlhA/YrrN/YrrO (COG0826): MM271_RS08210 (WP_243533011.1, 309 aa), MM271_RS08215 (WP_243533013.1, 424 aa)
- RluA, 23S rRNA- or tRNA-specific pseudouridine synthase RluA (COG0564; EC 5.4.99.28;EC 5.4.99.29): MM271_RS17010 (WP_243528440.1, 305 aa), MM271_RS18295 (WP_243528785.1, 296 aa)
  uridine(32) in tRNA = pseudouridine(32) in tRNA; uridine(746) in 23S rRNA = pseudouridine(746) in 23S rRNA
- MrnC, 23S rRNA maturation mini-RNase III (COG1939; EC 3.1.26.-): MM271_RS00605 (WP_243530441.1, 141 aa)
- YhaM, 23S rRNA maturation 3'-5' exoribonuclease YhaM (COG3481): MM271_RS07700 (WP_243532840.1, 322 aa)
Not found in this genome: RlmE (COG0293), RlmF (COG3129), RlmJ (COG2961), RlmM (COG2933)
